Glycolysis in Paraburkholderia caffeinitolerans

Class: Carbohydrate degradation. Proteins placed by automatic annotation (unreviewed entries).

Sub-pathway: D-glyceraldehyde 3-phosphate and glycerone phosphate from D-glucose
Step 2 of 4: glucose-6-phosphate isomerase (EC 5.3.1.9). Genes: pgi (LMG28688_04103, A0A6J5GAF4)
  alpha-D-glucose 6-phosphate = beta-D-fructose 6-phosphate [RHEA:11816]
Step 4 of 4: fructose-bisphosphate aldolase (EC 4.1.2.13). Genes: cbbA (LMG28688_04421, A0A6J5GDI4)
  beta-D-fructose 1,6-bisphosphate = D-glyceraldehyde 3-phosphate + dihydroxyacetone phosphate [RHEA:14729]

Sub-pathway: D-glyceraldehyde 3-phosphate from glycerone phosphate
Step 1 of 1: triose-phosphate isomerase (EC 5.3.1.1). Genes: tpiA (LMG28688_01441, A0A6J5FK49)
  D-glyceraldehyde 3-phosphate = dihydroxyacetone phosphate [RHEA:18585]

Sub-pathway: pyruvate from D-glyceraldehyde 3-phosphate
Step 2 of 5: phosphoglycerate kinase (EC 2.7.2.3). Genes: pgk (LMG28688_04423, A0A6J5GFT3)
  (2R)-3-phosphoglycerate + ATP = (2R)-3-phospho-glyceroyl phosphate + ADP [RHEA:14801]
Step 3 of 5: phosphoglycerate mutase (2,3-diphosphoglycerate-dependent) (EC 5.4.2.11); phosphoglycerate mutase (2,3-diphosphoglycerate-independent) (EC 5.4.2.12). Genes: gpmA (LMG28688_01859, A0A6J5FP71)
  (2R)-2-phosphoglycerate = (2R)-3-phosphoglycerate [RHEA:15901]
Step 4 of 5: phosphopyruvate hydratase (EC 4.2.1.11). Genes: eno_1 (LMG28688_02962, A0A6J5G2F6), eno_2 (LMG28688_03786, A0A6J5G7J8), eno_3 (LMG28688_03787, A0A6J5GBX4)
  (2R)-2-phosphoglycerate = phosphoenolpyruvate + H2O [RHEA:10164]
Step 5 of 5: pyruvate kinase (EC 2.7.1.40). Genes: ttuE (LMG28688_02042, A0A6J5FWJ4), pykA (LMG28688_04422, A0A6J5GAM9)
  pyruvate + ATP = phosphoenolpyruvate + ADP + H(+) [RHEA:18157]

Not placed at a step:
Other members. Genes: fda (LMG28688_05126, A0A6J5GK04)
